Organism: Eragrostis curvula
Source: MapMan bin assignment (PLAZA 5.0)

Genes assigned to this bin (1):
- EJB05_16700

MapMan bin: Lipid metabolism > glycerolipid biosynthesis > cardiolipin > cardiolipin synthase
Identifier: 5.2.8.1
Parent bin: Lipid metabolism > glycerolipid biosynthesis > cardiolipin
